Lipid IV(A) biosynthesis in Vibrio pectenicida

Class: Glycolipid biosynthesis. Proteins placed by automatic annotation (unreviewed entries).

Sub-pathway: lipid IV(A) from (3R)-3-hydroxytetradecanoyl-[acyl-carrier-protein] and UDP-N-acetyl-alpha-D-glucosamine
Step 1 of 6: acyl-[acyl-carrier-protein]--UDP-N-acetylglucosamine O-acyltransferase (EC 2.3.1.129). Genes: lpxA (EJA03_07045, A0A3R9EDZ9)
  a (3R)-hydroxyacyl-[ACP] + UDP-N-acetyl-alpha-D-glucosamine = a UDP-3-O-[(3R)-3-hydroxyacyl]-N-acetyl-alpha-D-glucosamine + holo-[ACP] [RHEA:67812]
Step 2 of 6: UDP-3-O-acyl-N-acetylglucosamine deacetylase (EC 3.5.1.108). Genes: lpxC (EJA03_04645, A0A3R9F8B9)
  a UDP-3-O-[(3R)-3-hydroxyacyl]-N-acetyl-alpha-D-glucosamine + H2O = a UDP-3-O-[(3R)-3-hydroxyacyl]-alpha-D-glucosamine + acetate [RHEA:67816]
Step 6 of 6: tetraacyldisaccharide 4'-kinase (EC 2.7.1.130). Genes: lpxK (EJA03_05290, A0A427U624)
  a lipid A disaccharide + ATP = a lipid IVA + ADP + H(+) [RHEA:67840]
